Formaldehyde degradation in Bipolaris maydis ATCC 48331

Class: One-carbon metabolism. Proteins placed by automatic annotation (unreviewed entries).

Sub-pathway: formate from formaldehyde (glutathione route)
Step 1 of 3: S-(hydroxymethyl)glutathione synthase (EC 4.4.1.22). Genes: COCC4DRAFT_40172 (N4X1F0)
  S-(hydroxymethyl)glutathione = glutathione + formaldehyde [RHEA:22488]
